Chromatin organisation > histone chaperone activities > CAF1 histone chaperone complex > component CAF1b/FAS2
Vanilla planifolia, MapMan bin assignment (PLAZA 5.0)

Identifier: 12.2.1.2
Parent bin: Chromatin organisation > histone chaperone activities > CAF1 histone chaperone complex

Genes assigned to this bin (2):
- HPP92_001165
- HPP92_001192
